Putrescine degradation in Rostratula benghalensis

Class: Amine and polyamine degradation. Proteins placed by automatic annotation (unreviewed entries).

Sub-pathway: N-acetylputrescine from putrescine
Step 1 of 1: diamine N-acetyltransferase (EC 2.3.1.57). Genes: Sat1 (ROSBEN_R12443, A0A7L0CVU7)
  an alkane-alpha,omega-diamine + acetyl-CoA = an N-acetylalkane-alpha,omega-diamine + CoA + H(+) [RHEA:11116]
  spermidine + acetyl-CoA = N(1)-acetylspermidine + CoA + H(+) [RHEA:28150]
  spermine + acetyl-CoA = N(1)-acetylspermine + CoA + H(+) [RHEA:33099]
